L-methionine biosynthesis via salvage pathway in Methylobacterium variabile

Class: Amino-acid biosynthesis. Proteins placed by automatic annotation (unreviewed entries).

Sub-pathway: S-methyl-5-thio-alpha-D-ribose 1-phosphate from S-methyl-5'-thioadenosine (phosphorylase route)
Step 1 of 1: S-methyl-5'-thioadenosine phosphorylase (EC 2.4.2.28). Genes: mtnP (VQ02_31355, A0A0J6S4I7)
  S-methyl-5'-thioadenosine + phosphate = 5-(methylsulfanyl)-alpha-D-ribose 1-phosphate + adenine [RHEA:11852]

Sub-pathway: L-methionine from S-methyl-5-thio-alpha-D-ribose 1-phosphate
Step 1 of 6: S-methyl-5-thioribose-1-phosphate isomerase (EC 5.3.1.23). Genes: mtnA (VQ02_24440, A0A0J6SEN2)
  5-(methylsulfanyl)-alpha-D-ribose 1-phosphate = 5-(methylsulfanyl)-D-ribulose 1-phosphate [RHEA:19989]
  5-deoxy-alpha-D-ribose 1-phosphate = 5-deoxy-D-ribulose 1-phosphate [RHEA:61296]
